CLEC4F: predicted functional interactions
Reactome functional interaction network. Organism: Homo sapiens.

- CLEC4F has a predicted functional interaction (classifier score) with CD207 (0.91).